Biotin biosynthesis in Nonomuraea mesophila

Class: Cofactor biosynthesis. Proteins placed by automatic annotation (unreviewed entries).

Sub-pathway: biotin from 7,8-diaminononanoate
Step 1 of 2: dethiobiotin synthase (EC 6.3.3.3). Genes: bioD (E1295_11890, A0A4R5FSC3)
  (7R,8S)-7,8-diammoniononanoate + CO2 + ATP = (4R,5S)-dethiobiotin + ADP + phosphate + 3 H(+) [RHEA:15805]
